# Protein homeostasis > ubiquitin-proteasome system > ubiquitin-fold protein conjugation > RUB/NEDD8 conjugation (neddylation) > RUB activating E1 heterodimer > large component ECR1

Organism: Phyllostachys edulis
Source: MapMan bin assignment (PLAZA 5.0)

Genes assigned to this bin (2):
- PH02Gene12220
- PH02Gene13187

Identifier: 19.2.2.3.2.1
Parent bin: Protein homeostasis > ubiquitin-proteasome system > ubiquitin-fold protein conjugation > RUB/NEDD8 conjugation (neddylation) > RUB activating E1 heterodimer
